EMBL GEMs Thermus filiformis ATCC 43280: Pyruvate metabolism
Organism: Thermus filiformis ATCC 43280
7 reactions and 7 genes.
The model file names no subsystems; reactions are grouped by the subsystem or pathway that their identifiers have in BiGG, VMH, KEGG or MetaCyc, so a group may be only a fragment of its pathway.

1. Acetaldehyde dehydrogenase (acetylating) (ACALD), EC 1.2.1.10
   Acetaldehyde + CoA + NAD+ <=> Acetyl-CoA + H+ + NADH  (cytosol)
   Genes: WP_038063673.1

2. Acetate kinase (ACKr), EC 2.7.2.15
   Acetate + ATP <=> Acetyl phosphate + ADP  (cytosol)

3. Acetyl-CoA synthetase (ACS), EC 6.2.1.1
   Acetate + ATP + CoA => Acetyl-CoA + AMP + Diphosphate  (cytosol)
   Genes: WP_038060317.1 or WP_038061909.1 or WP_045246444.1

4. Aldose reductase (acetol) (ALR3)
   Acetol + H+ + NADPH => (S)-Propane-1,2-diol + NADP+  (cytosol)

5. Lactate racemase (LacR), EC 5.1.2.1
   L-Lactate <=> D-Lactate  (cytosol)

6. Sodium transport out via ABC system (NAabcO), EC 3.6.3.15, 3.6.3.7
   ATP [cytosol] + H2O [cytosol] + Sodium [cytosol] => ADP [cytosol] + H+ [cytosol] + Phosphate [cytosol] + Sodium [extracellular space]
   Genes: WP_038061490.1 and WP_038064529.1

7. Pyruvate synthase (POR5)
   CoA + 2 Flavodoxin semi oxidized + Pyruvate => Acetyl-CoA + CO2 + 2 Flavodoxin reduced + H+  (cytosol)
   Genes: WP_038066909.1